Organism: Eragrostis curvula
Source: MapMan bin assignment (PLAZA 5.0)

Genes assigned to this bin (5):
EJB05_08580, EJB05_08601, EJB05_39279, EJB05_42691, EJB05_56309

MapMan bin: Protein modification > phosphorylation > TKL protein kinase superfamily > LRR-VIII protein kinase families > protein kinase (LRR-VIII-2)
Identifier: 18.4.1.8.2
Parent bin: Protein modification > phosphorylation > TKL protein kinase superfamily > LRR-VIII protein kinase families
